adenosine nucleotides degradation I

Organism: Zea mays M37W
Source: MaizeGDB_E2P2_M37W E2P2 pathway table (computationally predicted pathway/genome database)

Identifier: PWY-6596
Synonyms: purine nucleotide catabolism
Pathway class: Adenosine Nucleotide Degradation
Evidence in the reference record: computational

Summary (from the reference record of this pathway):
General Background The distinction between nucleoside degradation and salvage is not always straight forward. A general rule is that degradation pathways start with the nucleotide forms and convert them to simpler forms, eventually leading to complete mineralization, while salvage pathways start with either the nucleoside or the free base form, and convert those to the nucleotide forms. Nucleotide recycling is achieved by a combination of both types - a nucleotide is partially degraded via a degradation pathway, but the products are shuttled into a salvage pathway rather then towrds complete mineralization. About This Pathway In most plants, purine nucleotides are completely degraded to CO2 and ammonia via the ureides S-allantoin and allantoate. This degradation proceeds via the intermediates xanthine and urate. The initial step of AMP degradation is the conversion of AMP to IMP, which is converted to xanthine in two alternative routes, via xanthosine or hypoxanthine. The product of this pathway, urate, is converted to to S-allantoin as described in urate degradation to allantoin. The plant pathway is very similar to that found in mammals. However, mammals do not have the enzyme guanosine deaminase (EC 3.5.4.15) [PMID 14725335] (see purine nucleotides degradation II (aerobic)).

Steps:
1. H+ + AMP + H2O => IMP + ammonium (EC 3.5.4.17, 3.5.4.6; AMP-DEAMINASE-RXN)
   no enzyme is linked to this step in the database
2. IMP + H2O + NAD+ <=> XMP + NADH + H+ (EC 1.1.1.205; IMP-DEHYDROG-RXN)
   enzyme: IMP dehydrogenase, encoded by Zm00032ab059610, Zm00032ab062000, Zm00032ab062030, Zm00032ab092300, Zm00032ab197580, Zm00032ab221000
3. XMP + H2O => xanthosine + phosphate (EC 3.1.3.5; XMPXAN-RXN)
   enzyme: 5'-nucleotidase, encoded by Zm00032ab061420, Zm00032ab159570, Zm00032ab225790, Zm00032ab315770, Zm00032ab328010, Zm00032ab348940, Zm00032ab377530
4. xanthosine + H2O => D-ribofuranose + xanthine (EC 3.2.2.1; RXN0-363)
   enzyme: purine nucleosidase, encoded by Zm00032ab099440
5. IMP + H2O => inosine + phosphate (EC 3.1.3.99, 3.1.3.5; RXN-7607)
   no enzyme is linked to this step in the database
   follows step 1
6. inosine + H2O => D-ribofuranose + hypoxanthine (EC 3.2.2.2; INOSINE-NUCLEOSIDASE-RXN)
   enzyme: inosine nucleosidase, encoded by Zm00032ab130720, Zm00032ab170380, Zm00032ab223640, Zm00032ab349030, Zm00032ab350010, Zm00032ab358540, Zm00032ab365700, Zm00032ab367510
7. hypoxanthine + NAD+ + H2O => xanthine + NADH + H+ (EC 1.17.1.4; RXN-7682)
   no enzyme is linked to this step in the database
8. xanthine + NAD+ + H2O <=> urate + NADH + H+ (EC 1.17.1.4; RXN0-901)
   enzyme: xanthine dehydrogenase, encoded by Zm00032ab003530, Zm00032ab021320, Zm00032ab275900, Zm00032ab315050, Zm00032ab370800
   follows step 4

Genes (27): Zm00032ab059610, Zm00032ab062000, Zm00032ab062030, Zm00032ab092300, Zm00032ab197580, Zm00032ab221000, Zm00032ab061420, Zm00032ab159570, Zm00032ab225790, Zm00032ab315770, Zm00032ab328010, Zm00032ab348940, Zm00032ab377530, Zm00032ab099440, Zm00032ab130720, Zm00032ab170380, Zm00032ab223640, Zm00032ab349030, Zm00032ab350010, Zm00032ab358540, Zm00032ab365700, Zm00032ab367510, Zm00032ab003530, Zm00032ab021320, Zm00032ab275900, Zm00032ab315050, Zm00032ab370800
